Methylerythritol phosphate pathway

Organism: Cucumis melo
Source: Plant Reactome R-CML-1119464; GO: isopentenyl diphosphate biosynthetic process, methylerythritol phosphate pathway (GO:0019288)

Inferred computationally, by protein orthology, from the curated rice pathway; names of forms and residue numbers follow that pathway's proteins.

Parent pathway: Cofactor biosyntheses

Steps, following the curated links (steps without a link are placed after those that make their inputs):

(1) 1-deoxy-D-xylulose-5-phosphate synthase
Reaction: GA3P + PYR → 1-deoxy-D-xylulose 5-phosphate + CO2
Takes place in: plastid stroma
Catalyst: 1-deoxy-D-xylulose-5-phosphate synthase, 1-deoxy-D-xylulose-5-phosphate synthase activity (EC 2.2.1.7)
Where:
  GA3P = D-glyceraldehyde 3-phosphate(2-)
  PYR = pyruvate
  1-deoxy-D-xylulose-5-phosphate synthase = any of LOC103497896, LOC103488276

(2) 2-C-methyl-D-erythritol-4-phosphate+NADP+->1-deoxy-D-xylulose 5-phosphate+NADPH
Reaction: 1-deoxy-D-xylulose 5-phosphate + NADPH → 2-C-methyl-D-erythritol-4-phosphate + NADP+
Takes place in: plastid stroma
Catalyst: LOC103502405, 1-deoxy-D-xylulose-5-phosphate reductoisomerase activity (EC 1.1.1.267)
Where:
  2-C-methyl-D-erythritol-4-phosphate = 2-C-methyl-D-erythritol 4-(dihydrogen phosphate)
Follows, from another pathway: 1-deoxy-D-xylulose-5-phosphate synthase (in Pyridoxal 5'-phosphate biosynthesis)
Next: step 3

(3) 2-C-methyl-D-erythritol 4-phosphate cytidylyltransferase
Reaction: 2-C-methyl-D-erythritol-4-phosphate + CTP → 4-(cytidine 5'-diphospho)-2-C-methyl-D-erythritol + PPi
Takes place in: plastid stroma
Catalyst: LOC103493283, 2-C-methyl-D-erythritol 4-phosphate cytidylyltransferase activity (EC 2.7.7.60)
Where:
  4-(cytidine 5'-diphospho)-2-C-methyl-D-erythritol = 4-CDP-2-C-methyl-D-erythritol
Next: step 4

(4) 4-(cytidine 5'-diphospho)-2-C-methyl-D-erythritol kinase
Reaction: 4-(cytidine 5'-diphospho)-2-C-methyl-D-erythritol + ATP → 2-phospho-4-(cytidine 5'-diphospho)-2-C-methyl-D-erythritol + ADP
Takes place in: plastid stroma
Catalyst: LOC103492448, 4-(cytidine 5'-diphospho)-2-C-methyl-D-erythritol kinase activity (EC 2.7.1.148)
Where:
  2-phospho-4-(cytidine 5'-diphospho)-2-C-methyl-D-erythritol = 4-CDP-2-C-methyl-D-erythritol 2-phosphate
Next: step 5

(5) 2-C-methyl-D-erythritol 2,4-cyclodiphosphate synthase
Reaction: 2-phospho-4-(cytidine 5'-diphospho)-2-C-methyl-D-erythritol → 2-C-methyl-D-erythritol-2,4-cyclodiphosphate + cytidine 5'-monophosphate
Takes place in: plastid stroma
Catalyst: 2-C-methyl-D-erythritol 2,4-cyclodiphosphate synthase., 2-C-methyl-D-erythritol 2,4-cyclodiphosphate synthase activity (EC 4.6.1.12)
Where:
  2-C-methyl-D-erythritol-2,4-cyclodiphosphate = 2-C-methyl-D-erythritol 2,4-cyclic diphosphate
  2-C-methyl-D-erythritol 2,4-cyclodiphosphate synthase. = any of LOC103493142, Homologues of eukaryotic aspartyl protease domain containing protein (LOC_OS07G40260.1)
  Homologues of eukaryotic aspartyl protease domain containing protein (LOC_OS07G40260.1) = any of LOC103493586, MELO3C020869.2

(6) 1-hydroxy-2-methyl-2-(E)-butenyl 4-diphosphate+NAD(P)H+H+->delta3-isopentenyl-PP+NAD(P)++H2O
Reaction: 1-hydroxy-2-methyl-2-(E)-butenyl 4-diphosphate + NAD(P)H + H+ → IPPP + H2O + NAD(P)+
Takes place in: plastid stroma
Catalyst: Homologues of 4-hydroxy-3-methylbut-2-enyl diphosphate reductase (LOC_OS03G52170.1), 4-hydroxy-3-methylbut-2-enyl diphosphate reductase activity (EC 1.17.7.4)
Where:
  1-hydroxy-2-methyl-2-(E)-butenyl 4-diphosphate = (2E)-4-hydroxy-3-methylbut-2-en-1-yl diphosphate
  NAD(P)H = any of NADH, NADPH
  IPPP = isopentenyl diphosphate(3-)
  NAD(P)+ = any of NAD+, NADP+
  Homologues of 4-hydroxy-3-methylbut-2-enyl diphosphate reductase (LOC_OS03G52170.1) = any of LOC103495189, MELO3C021949.2
Next: step 7
Leads on, in another pathway, to: isopentenyl-diphosphate delta-isomerase (in Mevalonate pathway)

(7) Isopentenyl-diphosphate delta-isomerase
Reaction: IPPP → DMAPP
Takes place in: plastid stroma
Where:
  DMAPP = prenyl diphosphate
Follows, from another pathway: diphosphomevalonate decarboxylase (in Mevalonate pathway)

(8) 1-hydroxy-2-methyl-2-(E)-butenyl 4-diphosphate+NAD(P)H+H+->dimethylallyl-PP+NAD(P)++H2O
Reaction: 1-hydroxy-2-methyl-2-(E)-butenyl 4-diphosphate + NAD(P)H + H+ → DMAPP + NAD(P)+ + H2O
Takes place in: plastid stroma
Catalyst: Homologues of 4-hydroxy-3-methylbut-2-enyl diphosphate reductase (LOC_OS03G52170.1), 4-hydroxy-3-methylbut-2-enyl diphosphate reductase activity (EC 1.17.7.4)

Members (10): LOC103488276, LOC103492448, LOC103493142, LOC103493283, LOC103493586, LOC103495189, LOC103497896, LOC103502405, MELO3C020869.2, MELO3C021949.2